A KEGG organism pathway
Organism: Fidelibacter multiformis (Prokaryotes > Bacteria > Fidelibacterota > Fidelibacter)
The steps and any description are KEGG's general ones. This genome's genes are matched to them by orthology.
Only part of this genome's gene assignments is listed here.

## Reactions
- Glycerone phosphate => D-Glyceraldehyde 3-phosphate. D-Glyceraldehyde 3-phosphate <=> Glycerone phosphate (R01015, EC 5.3.1.1). Catalysed by triosephosphate isomerase (TIM): tpiA (FMIA91_06750).

Name of this pathway: Inositol phosphate metabolism - Fidelibacter multiformis
KEGG pathway fml00562
Class: Metabolism > Carbohydrate metabolism
